Organism: Pedobacter ginsengisoli. Proteins placed by automatic annotation (unreviewed entries).

Sub-pathway: L-valine from pyruvate
Step 1 of 4: acetolactate synthase (EC 2.2.1.6). Genes: ilvB (CPT03_13920, A0A2D1U7A8), ilvN (CPT03_13925, A0A2D1U7D4)
  2 pyruvate + H(+) = (2S)-2-acetolactate + CO2 [RHEA:25249]
Step 2 of 4: ketol-acid reductoisomerase (NADP(+)) (EC 1.1.1.86); ketol-acid reductoisomerase [NAD(P)(+)] (EC 1.1.1.383). Genes: ilvC (CPT03_13935, A0A2D1U7C5)
  (2R)-2,3-dihydroxy-3-methylbutanoate + NADP(+) = (2S)-2-acetolactate + NADPH + H(+) [RHEA:22068]
  (2R,3R)-2,3-dihydroxy-3-methylpentanoate + NADP(+) = (S)-2-ethyl-2-hydroxy-3-oxobutanoate + NADPH + H(+) [RHEA:13493]
Step 3 of 4: dihydroxy-acid dehydratase (EC 4.2.1.9). Genes: ilvD (CPT03_13915, A0A2D1U7B4)
  (2R)-2,3-dihydroxy-3-methylbutanoate = 3-methyl-2-oxobutanoate + H2O [RHEA:24809]
  (2R,3R)-2,3-dihydroxy-3-methylpentanoate = (S)-3-methyl-2-oxopentanoate + H2O [RHEA:27694]
Step 4 of 4: branched-chain-amino-acid transaminase (EC 2.6.1.42). Genes: CPT03_20055 (A0A2D1UAG1)
  L-leucine + 2-oxoglutarate = 4-methyl-2-oxopentanoate + L-glutamate [RHEA:18321]
  L-isoleucine + 2-oxoglutarate = (S)-3-methyl-2-oxopentanoate + L-glutamate [RHEA:24801]
  L-valine + 2-oxoglutarate = 3-methyl-2-oxobutanoate + L-glutamate [RHEA:24813]
Step 4 of 4: branched-chain-amino-acid transaminase (EC 2.6.1.42). Genes: ilvE (CPT03_13910, A0A2D1U7A9)
  L-isoleucine + 2-oxoglutarate = (S)-3-methyl-2-oxopentanoate + L-glutamate [RHEA:24801]
  L-leucine + 2-oxoglutarate = 4-methyl-2-oxopentanoate + L-glutamate [RHEA:18321]
  L-valine + 2-oxoglutarate = 3-methyl-2-oxobutanoate + L-glutamate [RHEA:24813]

Pathway: L-valine biosynthesis (amino-acid biosynthesis) in Pedobacter ginsengisoli.
